Central Metabolism in Alkaliphilus oremlandii OhILAs
Subsystem of EMBL GEMs Alkaliphilus oremlandii OhILAs, a genome-scale metabolic model of Alkaliphilus oremlandii OhILAs. It holds 4 reactions and 9 genes.
The model file names no subsystems; reactions are grouped by the subsystem or pathway that their identifiers have in BiGG, VMH, KEGG or MetaCyc, so a group may be only a fragment of its pathway.

reaction | equation | compartment | EC | gene rule | PMID
IBTMr: Isobutyryl-CoA mutase | Butanoyl-CoA ⇌ Isobutyryl-CoA | cytosol | 5.4.99.13 | WP_012158313.1 and WP_012158314.1 | -
OOR2r: 2-ketoglutarate ferredoxin oxidoreductase | 2-Oxoglutarate + CoA + Ferredoxin (oxidized form 4:2) → CO2 + H+ + Succinyl-CoA + Ferredoxin (reduced form 4:2) | cytosol | - | WP_012159424.1 and WP_012159425.1 and WP_012159427.1 and WP_041719130.1 | -
OCOAT1: 3-oxoacid CoA-transferase (Succinyl-CoA: acetoacetate) | Acetoacetate + Succinyl-CoA → Acetoacetyl-CoA + Succinate | cytosol | 2.8.3.5 | WP_012157971.1 or (WP_012157971.1 and WP_012160199.1) | -
PPDK: Pyruvate,phosphate dikinase. | ATP + Phosphate + Pyruvate → AMP + H+ + Phosphoenolpyruvate + Diphosphate | cytosol | 2.7.9.1 | WP_012159116.1 | -

Genes: WP_012158313.1, WP_012158314.1, WP_012157971.1, WP_012160199.1, WP_012159424.1, WP_012159425.1, WP_012159427.1, WP_041719130.1, WP_012159116.1